# Solute transport > channels > VIC superfamily > cyclic nucleotide-gated cation channel (CNGC)

Organism: Davidia involucrata
Source: MapMan bin assignment (PLAZA 5.0)

Genes assigned to this bin (25):
Dinv32576, Dinv06027, Dinv23002, Dinv35761, Dinv41376, Dinv01456, Dinv35317, Dinv33506, Dinv33808, Dinv32726, Dinv35316, Dinv32727, Dinv08348, Dinv09160, Dinv42769, Dinv32578, Dinv43334, Dinv23279, Dinv42852, Dinv43248, Dinv05477, Dinv22361, Dinv20476, Dinv11489, Dinv32725

Identifier: 24.3.2.4
Parent bin: Solute transport > channels > VIC superfamily
